CDP-diacylglycerol biosynthesis in Niallia circulans

Class: Phospholipid metabolism. Proteins placed by automatic annotation (unreviewed entries).

Sub-pathway: CDP-diacylglycerol from sn-glycerol 3-phosphate
Step 3 of 3: phosphatidate cytidylyltransferase (EC 2.7.7.41). Genes: ABW02_00895 (A0A0J1IQV6)
  a 1,2-diacyl-sn-glycero-3-phosphate + CTP + H(+) = a CDP-1,2-diacyl-sn-glycerol + diphosphate [RHEA:16229]
